sporopollenin precursors biosynthesis

Organism: Solanum lycopersicum
Source: TomatoCyc table of 20230103 (computationally predicted pathway/genome database)

Identifier: PWY-6733
Synonyms: sporopollenin monomer biosynthesis
Pathway class: Metabolic Clusters; Plant Cell Structures
Evidence in the reference record: experimental
References: PMID 21193572

Summary (from the reference record of this pathway):
Sporopollenin is a complex polymer that constitutes the outer (exine) layer of spores and pollen wall. The sporopollenin polymer confers on the exine physical strength, chemical inertness and elasticity. The chemical composition of sporopollenin remains poorly characterized due to its extreme resistance to chemical and biological degradations. However limited data indicates the presence of aliphatic polyhydroxy compounds and phenolic hydroxyl groups [PMID 14713155]. Several genes and their encoded enzymes involved in sporopollenin biosynthesis have been identified in the recent years [PMID 21193572, 19700560, 21193570, 17496121, 19218397]. The genetic and biochemical data further suggest that sporopollenin components include hydroxylated fatty acids and their derived tetraketide α-pyrones. The sporopollenin components are presumably coupled with ester and ether linkages. Nonetheless, the exact chemical nature of the sporopollenin polymer and its components still remains to be elucidated. For example, although in vitro enzyme characterization supports the presence of tetraketide α-pyrones but their occurrence in Arabidopsis has not been reported. CYP704B1, CYP703A2, ACOS5, PKSA, PKSB, TKPR1 and TKPR2 are tightly co-expressed.

Steps:
1. lauroyl-CoA + H2O => H+ + laurate + coenzyme A (EC 3.1.2.2; RXN-9627)
   enzyme: palmitoyl-CoA hydrolase, encoded by Solyc12g019490.2, Solyc09g042750.3, Solyc09g005390.3, Solyc06g076690.4, Solyc06g076680.5, Solyc01g094550.3, Solyc01g094530.4, Solyc01g091570.3, Solyc01g091560.2, Solyc01g091550.3
2. laurate + NADPH + dioxygen + H+ => 7-hydroxylaurate + NADP+ + H2O (EC 1.14.13.206; RXN-12186)
   no enzyme is linked to this step in the database
3. coenzyme A + 7-hydroxylaurate + ATP => 7-hydroxylauroyl-CoA + diphosphate + AMP (EC 6.2.1.3; RXN-12184)
   enzyme: long-chain-fatty-acid--CoA ligase, encoded by Solyc12g099360.2, Solyc07g018240.1, Solyc01g060180.4
4. 7-hydroxylauroyl-CoA + 3 malonyl-CoA + 2 H+ => 2-(8-hydroxy-2-oxotridecyl)-6-oxopyran-4-olate + 3 CO2 + 4 coenzyme A (RXN-16407)
   enzyme: enzyme, encoded by Solyc01g111070.3, Solyc01g090600.5
5. 2-(8-hydroxy-2-oxotridecyl)-6-oxopyran-4-olate + NADPH + H+ => 2-(2,8-dihydroxytridecyl)-6-oxopyran-4-olate + NADP+ (EC 1.1.1; RXN-16406)
   enzyme: enzyme, encoded by Solyc04g008780.4, Solyc01g068080.4
6. 7-hydroxylauroyl-CoA + 2 NADPH + 2 H+ => dodecane-1,7-diol + coenzyme A + 2 NADP+ (EC 1.2.1.84; RXN-16408)
   no enzyme is linked to this step in the database
   follows step 3
7. stearoyl-CoA + H2O => H+ + stearate + coenzyme A (EC 3.1.2.2; RXN-9624)
   enzyme: palmitoyl-CoA hydrolase, encoded by Solyc12g019490.2, Solyc09g042750.3, Solyc09g005390.3, Solyc06g076690.4, Solyc06g076680.5, Solyc01g094550.3, Solyc01g094530.4, Solyc01g091570.3, Solyc01g091560.2, Solyc01g091550.3
8. stearate + dioxygen + a reduced [NADPH-hemoprotein reductase] => 18-hydroxystearate + an oxidized [NADPH-hemoprotein reductase] + H2O (EC 1.14.14.80; RXN-16399)
   enzyme: long-chain fatty acid omega-monooxygenase, encoded by Solyc10g083400.1, Solyc09g009707.1, Solyc09g009703.1, Solyc08g081220.1, Solyc06g076800.3, Solyc06g074420.1, Solyc01g094750.5, Solyc01g044551.1, Solyc01g010900.3
9. 18-hydroxystearate + coenzyme A + ATP => 18-hydroxystearoyl-CoA + diphosphate + AMP (EC 6.2.1.3; RXN-16401)
   enzyme: long-chain-fatty-acid--CoA ligase, encoded by Solyc12g009040.3, Solyc11g018580.2, Solyc09g075790.3, Solyc09g075770.3, Solyc08g082280.4, Solyc08g008310.3, Solyc07g054475.1, Solyc07g045290.3, Solyc05g041520.1, Solyc03g078320.1, Solyc03g078310.1, Solyc02g088710.4, Solyc01g109180.4, Solyc01g104210.3, Solyc01g099100.4, Solyc01g095750.3, Solyc01g079240.3
10. 18-hydroxystearoyl-CoA + 2 NADPH + 2 H+ => 1,18-octadecane-diol + coenzyme A + 2 NADP+ (EC 1.2.1.84; RXN-16405)
   enzyme: alcohol-forming fatty acyl-CoA reductase (NADPH), encoded by Solyc11g067180.2, Solyc11g067170.3, Solyc11g067167.2, Solyc09g009580.4, Solyc09g009570.3, Solyc09g005940.4, Solyc06g074410.4, Solyc06g074390.3, Solyc03g051960.4, Solyc01g104200.4
11. oleoyl-CoA + H2O => H+ + oleate + coenzyme A (EC 3.1.2.2; RXN-9666)
   enzyme: palmitoyl-CoA hydrolase, encoded by Solyc12g019490.2, Solyc09g042750.3, Solyc09g005390.3, Solyc06g076690.4, Solyc06g076680.5, Solyc01g094550.3, Solyc01g094530.4, Solyc01g091570.3, Solyc01g091560.2, Solyc01g091550.3
12. oleate + dioxygen + a reduced [NADPH-hemoprotein reductase] => 18-hydroxyoleate + an oxidized [NADPH-hemoprotein reductase] + H2O (EC 1.14.14.80; RXN-16400)
   enzyme: long-chain fatty acid omega-monooxygenase, encoded by Solyc10g083400.1, Solyc09g009707.1, Solyc09g009703.1, Solyc08g081220.1, Solyc06g076800.3, Solyc06g074420.1, Solyc01g094750.5, Solyc01g044551.1, Solyc01g010900.3
13. 18-hydroxyoleate + coenzyme A + ATP => 18-hydroxyoleoyl-CoA + diphosphate + AMP (EC 6.2.1.3; RXN-16402)
   enzyme: long-chain-fatty-acid--CoA ligase, encoded by Solyc12g009040.3, Solyc11g018580.2, Solyc09g075790.3, Solyc09g075770.3, Solyc08g082280.4, Solyc08g008310.3, Solyc07g054475.1, Solyc07g045290.3, Solyc05g041520.1, Solyc03g078320.1, Solyc03g078310.1, Solyc02g088710.4, Solyc01g109180.4, Solyc01g104210.3, Solyc01g099100.4, Solyc01g095750.3, Solyc01g079240.3
14. 18-hydroxyoleoyl-CoA + 2 NADPH + 2 H+ => (9Z)-octadec-9-ene-1,18-diol + coenzyme A + 2 NADP+ (EC 1.2.1.84; RXN-16404)
   enzyme: alcohol-forming fatty acyl-CoA reductase (NADPH), encoded by Solyc11g067180.2, Solyc11g067170.3, Solyc11g067167.2, Solyc09g009580.4, Solyc09g009570.3, Solyc09g005940.4, Solyc06g074410.4, Solyc06g074390.3, Solyc03g051960.4, Solyc01g104200.4
15. palmitoyl-CoA + H2O => H+ + palmitate + coenzyme A (EC 3.1.2.2; PALMITOYL-COA-HYDROLASE-RXN)
   enzyme: palmitoyl-CoA thioesterase, encoded by Solyc06g064640.3, Solyc12g019490.2, Solyc09g042750.3, Solyc01g094550.3, Solyc01g094530.4
   enzyme: palmitoyl-CoA hydrolase, encoded by Solyc09g005390.3, Solyc06g076690.4, Solyc06g076680.5, Solyc01g091570.3, Solyc01g091560.2, Solyc01g091550.3
16. palmitate + dioxygen + a reduced [NADPH-hemoprotein reductase] => 16-hydroxypalmitate + an oxidized [NADPH-hemoprotein reductase] + H2O (EC 1.14.14.80; RXN-16398)
   enzyme: long-chain fatty acid omega-monooxygenase, encoded by Solyc10g083400.1, Solyc09g009707.1, Solyc09g009703.1, Solyc08g081220.1, Solyc06g076800.3, Solyc06g074420.1, Solyc01g094750.5, Solyc01g044551.1, Solyc01g010900.3
17. 16-hydroxypalmitate + coenzyme A + ATP => 16-hydroxypalmitoyl-CoA + diphosphate + AMP (EC 6.2.1.3; RXN-16389)
   enzyme: long-chain-fatty-acid--CoA ligase, encoded by Solyc12g009040.3, Solyc11g018580.2, Solyc09g075790.3, Solyc09g075770.3, Solyc08g082280.4, Solyc08g008310.3, Solyc07g054475.1, Solyc07g045290.3, Solyc05g041520.1, Solyc03g078320.1, Solyc03g078310.1, Solyc02g088710.4, Solyc01g109180.4, Solyc01g104210.3, Solyc01g099100.4, Solyc01g095750.3, Solyc01g079240.3
18. 16-hydroxypalmitoyl-CoA + 2 NADPH + 2 H+ => 1,16-hexadecane-diol + coenzyme A + 2 NADP+ (EC 1.2.1.84; RXN-16403)
   enzyme: alcohol-forming fatty acyl-CoA reductase (NADPH), encoded by Solyc11g067180.2, Solyc11g067170.3, Solyc11g067167.2, Solyc09g009580.4, Solyc09g009570.3, Solyc09g005940.4, Solyc06g074410.4, Solyc06g074390.3, Solyc03g051960.4, Solyc01g104200.4

Genes (54): Solyc12g019490, Solyc09g042750, Solyc09g005390, Solyc06g076690, Solyc06g076680, Solyc01g094550, Solyc01g094530, Solyc01g091570, Solyc01g091560, Solyc01g091550, Solyc12g099360, Solyc07g018240, Solyc01g060180, Solyc01g111070, Solyc01g090600, Solyc04g008780, Solyc01g068080, Solyc10g083400, Solyc09g009707, Solyc09g009703, Solyc08g081220, Solyc06g076800, Solyc06g074420, Solyc01g094750, Solyc01g044551, Solyc01g010900, Solyc12g009040, Solyc11g018580, Solyc09g075790, Solyc09g075770, Solyc08g082280, Solyc08g008310, Solyc07g054475, Solyc07g045290, Solyc05g041520, Solyc03g078320, Solyc03g078310, Solyc02g088710, Solyc01g109180, Solyc01g104210, Solyc01g099100, Solyc01g095750, Solyc01g079240, Solyc11g067180, Solyc11g067170, Solyc11g067167, Solyc09g009580, Solyc09g009570, Solyc09g005940, Solyc06g074410, Solyc06g074390, Solyc03g051960, Solyc01g104200, Solyc06g064640
